A KEGG organism pathway
Organism: Egretta garzetta (little egret) (Eukaryotes > Animals > Birds > other Neoaves)
Projected from a reference pathway through KEGG orthologs, so not all of it need apply to this organism.
Only part of this genome's gene assignments is listed here.

Interactions and regulation (reference wiring, genes placed by orthology):
GNRH1 activates 104122839 [GNRHR].
104122839 [GNRHR] activates GNAS and 104124721 [GNAQ]/104124382 [GNA11].
GNAS activates ADCY1 group (ADCY1, ADCY2, ADCY3, ADCY5, ADCY7, ADCY8, ADCY9).
ADCY1 group is linked to PRKACB via 3',5'-Cyclic AMP.
PRKACB activates ATF4 by phosphorylation.
104124721 [GNAQ]/104124382 [GNA11] activates PLCB2/PLCB4/PLCB1.
PLCB2/PLCB4/PLCB1 is linked to ITPR1/ITPR2/ITPR3 via D-myo-Inositol 1,4,5-trisphosphate.
PLCB2/PLCB4/PLCB1 is linked to PRKCA/PRKCB/PRKCD via Diacylglycerol.
ITPR1/ITPR2/ITPR3 is linked to CALML4 group (CALML4, CALM1, 104134827 [CALM], 104135634 [CALM], 118452301 [CALM]) via Calcium cation.
CALML4 group activates CAMK2A/CAMK2G/104135961 [CAMK2].
PRKCA/PRKCB/PRKCD acts indirectly on MAP3K1 group (MAP3K1, MAP3K2, MAP3K3, MAP3K4, 104130961 [MAP3K3]), PLA2G4A group (PLA2G4A, PLA2G4F, PLA2G4B, 104127552 [PLA2G4], 104127574 [PLA2G4], 104127575 [PLA2G4], 104127576 [PLA2G4], 104127577 [PLA2G4], 104127578 [PLA2G4]), PLD1, SRC and PTK2B.
PRKCA/PRKCB/PRKCD activates RAF1 by phosphorylation.
MAP3K1 group activates MAP2K3/MAP2K6 by phosphorylation.
MAP2K3/MAP2K6 activates MAPK12 group (MAPK12, MAPK11, MAPK13, MAPK14) by phosphorylation.
SRC acts indirectly on CDC42.
SRC activates EGFR by phosphorylation.
SRC indirectly activates HRAS/KRAS/NRAS.
CDC42 acts indirectly on MAP3K1.
MAP3K1 activates MAP2K4 by phosphorylation.
MAP2K4 activates MAPK9/MAPK8/MAPK10 by phosphorylation.
MAPK9/MAPK8/MAPK10 activates JUN by phosphorylation.
EGFR activates GRB2.
GRB2 activates SOS1/SOS2.
SOS1/SOS2 activates HRAS/KRAS/NRAS.
HRAS/KRAS/NRAS activates RAF1.
RAF1 activates MAP2K1/MAP2K2 by phosphorylation.
MAP2K1/MAP2K2 activates MAPK1 by phosphorylation.
MAPK1 activates EGR1 by phosphorylation.
MMP2 activates HBEGF.
HBEGF activates EGFR.

Genes:
PLD1 (104132470): phospholipase D1 isoform X1 [K01115; EC 3.1.4.4]
MMP2 (104125198): 72 kDa type IV collagenase [K01398; EC 3.4.24.24]
CALML4 (104128388): calmodulin-like protein 4 [K02183]
104134827: LOW QUALITY PROTEIN: calmodulin, striated muscle-like [K02183]
104135634: calmodulin-A isoform X1 [K02183]
CALM1 (104135674): calmodulin [K02183]
118452301: calmodulin-like [K02183]
PRKCA (104129413): protein kinase C alpha type [K02677; EC 2.7.11.13]
HRAS (104123569): GTPase HRas [K02833]
SOS1 (104127966): son of sevenless homolog 1 [K03099]
SOS2 (104135007): son of sevenless homolog 2 [K03099]
104122839: gonadotropin-releasing hormone receptor [K04280]
PRKACB (104122904): cAMP-dependent protein kinase catalytic subunit beta isoform X1 [K04345; EC 2.7.11.11]
EGFR (104131586): LOW QUALITY PROTEIN: epidermal growth factor receptor [K04361; EC 2.7.10.1]
GRB2 (104125396): growth factor receptor-bound protein 2 isoform X1 [K04364]
RAF1 (104124306): RAF proto-oncogene serine/threonine-protein kinase [K04366; EC 2.7.11.1]
MAP2K1 (104133527): dual specificity mitogen-activated protein kinase kinase 1 [K04368; EC 2.7.12.2]
MAP2K2 (104124397): dual specificity mitogen-activated protein kinase kinase 2 [K04369; EC 2.7.12.2]
MAPK1 (104127223): mitogen-activated protein kinase 1 [K04371; EC 2.7.11.24]
ATF4 (104134330): cyclic AMP-dependent transcription factor ATF-4 [K04374]
CDC42 (104131862): cell division control protein 42 homolog isoform X1 [K04393]
MAP3K1 (104134700): mitogen-activated protein kinase kinase kinase 1 [K04416; EC 2.7.11.25]
MAP3K2 (104133722): mitogen-activated protein kinase kinase kinase 2 [K04420; EC 2.7.11.25]
104130961: mitogen-activated protein kinase kinase kinase 3-like [K04421; EC 2.7.11.25]
MAP3K3 (104134638): LOW QUALITY PROTEIN: mitogen-activated protein kinase kinase kinase 3 [K04421; EC 2.7.11.25]
MAP3K4 (104124823): mitogen-activated protein kinase kinase kinase 4 [K04428; EC 2.7.11.25]
MAP2K4 (104133811): LOW QUALITY PROTEIN: dual specificity mitogen-activated protein kinase kinase 4 [K04430; EC 2.7.12.2]
MAP2K3 (104132608): dual specificity mitogen-activated protein kinase kinase 3 [K04432; EC 2.7.12.2]
MAP2K6 (104132828): dual specificity mitogen-activated protein kinase kinase 6 [K04433; EC 2.7.12.2]
MAPK9 (104128427): mitogen-activated protein kinase 9 isoform X1 [K04440; EC 2.7.11.24]
MAPK8 (104129145): mitogen-activated protein kinase 8 isoform X1 [K04440; EC 2.7.11.24]
MAPK10 (104133994): mitogen-activated protein kinase 10 [K04440; EC 2.7.11.24]
MAPK12 (104125670): mitogen-activated protein kinase 12 [K04441; EC 2.7.11.24]
MAPK11 (104125693): mitogen-activated protein kinase 11 [K04441; EC 2.7.11.24]
MAPK13 (104125710): mitogen-activated protein kinase 13 [K04441; EC 2.7.11.24]
MAPK14 (104125751): mitogen-activated protein kinase 14 [K04441; EC 2.7.11.24]
JUN (104123944): transcription factor AP-1 isoform X1 [K04448]
CAMK2A (104123272): calcium/calmodulin-dependent protein kinase type II subunit alpha isoform X1 [K04515; EC 2.7.11.17]
CAMK2G (104129105): calcium/calmodulin-dependent protein kinase type II subunit gamma [K04515; EC 2.7.11.17]
104135961: calcium/calmodulin-dependent protein kinase type II subunit delta [K04515; EC 2.7.11.17]
GNAS (104130645): guanine nucleotide-binding protein G(s) subunit alpha [K04632]
104124721: guanine nucleotide-binding protein G(q) subunit alpha [K04634]
104124382: guanine nucleotide-binding protein subunit alpha-11 [K04635]
CACNA1C (104134399): voltage-dependent L-type calcium channel subunit alpha-1C [K04850]
CACNA1D (104126731): voltage-dependent L-type calcium channel subunit alpha-1D [K04851]
CACNA1S (104122032): LOW QUALITY PROTEIN: voltage-dependent L-type calcium channel subunit alpha-1S [K04857]
ITPR1 (104132649): LOW QUALITY PROTEIN: inositol 1,4,5-trisphosphate receptor type 1 [K04958]
ITPR2 (104135140): inositol 1,4,5-trisphosphate receptor type 2 [K04959]
ITPR3 (104125774): LOW QUALITY PROTEIN: inositol 1,4,5-trisphosphate receptor type 3 [K04960]
FSHB (104123340): follitropin subunit beta [K05250]
GNRH1 (104123521): gonadotropin-releasing hormone [K05252]
SRC (104132176): proto-oncogene tyrosine-protein kinase Src [K05704; EC 2.7.10.2]
PLCB2 (104131359): 1-phosphatidylinositol 4,5-bisphosphate phosphodiesterase beta-2 [K05858; EC 3.1.4.11]
PLCB4 (104132995): 1-phosphatidylinositol 4,5-bisphosphate phosphodiesterase beta-4 isoform X1 [K05858; EC 3.1.4.11]
PLCB1 (104133001): 1-phosphatidylinositol 4,5-bisphosphate phosphodiesterase beta-1 [K05858; EC 3.1.4.11]
PTK2B (104132028): protein-tyrosine kinase 2-beta [K05871; EC 2.7.10.2]
PRKCD (104126756): protein kinase C delta type [K06068; EC 2.7.11.13]
KRAS (104135137): GTPase KRas isoform X1 [K07827]
NRAS (104126779): GTPase NRas [K07828]
ADCY1 (104125965): adenylate cyclase type 1 [K08041; EC 4.6.1.1]
ADCY2 (104126191): adenylate cyclase type 2 [K08042; EC 4.6.1.1]
ADCY3 (104132021): adenylate cyclase type 3 [K08043; EC 4.6.1.1]
ADCY5 (104128107): adenylate cyclase type 5 [K08045; EC 4.6.1.1]
ADCY7 (104125176): adenylate cyclase type 7 isoform X1 [K08047; EC 4.6.1.1]
ADCY8 (104134444): adenylate cyclase type 8 [K08048; EC 4.6.1.1]
ADCY9 (104121973): adenylate cyclase type 9 [K08049; EC 4.6.1.1]
CGA (104135351): glycoprotein hormones alpha chain [K08522]
HBEGF (104135803): heparin-binding EGF-like growth factor [K08523]
EGR1 (104123365): early growth response protein 1 [K09203]
PLA2G4A (104124554): cytosolic phospholipase A2 [K16342; EC 3.1.1.4]
104127552: cytosolic phospholipase A2 epsilon-like [K16342; EC 3.1.1.4]
PLA2G4F (104127553): cytosolic phospholipase A2 zeta [K16342; EC 3.1.1.4]
PLA2G4B (104127570): LOW QUALITY PROTEIN: cytosolic phospholipase A2 beta [K16342; EC 3.1.1.4]
104127574: cytosolic phospholipase A2 epsilon-like [K16342; EC 3.1.1.4]
104127575: cytosolic phospholipase A2 epsilon-like [K16342; EC 3.1.1.4]
104127576: cytosolic phospholipase A2 epsilon-like [K16342; EC 3.1.1.4]
104127577: cytosolic phospholipase A2 epsilon-like [K16342; EC 3.1.1.4]
104127578: cytosolic phospholipase A2 epsilon-like [K16342; EC 3.1.1.4]
PRKCB (104134542): protein kinase C beta type [K19662; EC 2.7.11.13]

The pathway described above: GnRH signaling pathway - Egretta garzetta (little egret)
KEGG pathway egz04912
Class: Organismal Systems > Endocrine system

Gonadotropin-releasing hormone (GnRH) secretion from the hypothalamus acts upon its receptor in the anterior pituitary to regulate the production and release of the gonadotropins, LH and FSH. The GnRHR is coupled to Gq/11 proteins to activate phospholipase C which transmits its signal to diacylglycerol (DAG) and inositol 1,4,5-trisphosphate (IP3). DAG activates the intracellular protein kinase C (PKC) pathway and IP3 stimulates release of intracellular calcium. In addition to the classical Gq/11, coupling of Gs is occasionally observed in a cell-specific fashion. Signaling downstream of protein kinase C (PKC) leads to transactivation of the epidermal growth factor (EGF) receptor and activation of mitogen-activated protein kinases (MAPKs), including extracellular-signal-regulated kinase (ERK), Jun N-terminal kinase (JNK) and p38 MAPK. Active MAPKs translocate to the nucleus, resulting in activation of transcription factors and rapid induction of early genes.
